Methionine Metabolism in Skermanella stibiiresistens SB22
Subsystem of EMBL GEMs Skermanella stibiiresistens SB22, a genome-scale metabolic model of Skermanella stibiiresistens SB22. It holds 14 reactions and 17 genes.
The model file names no subsystems; reactions are grouped by the subsystem or pathway that their identifiers have in BiGG, VMH, KEGG or MetaCyc, so a group may be only a fragment of its pathway.

reaction | equation | compartment | EC | gene rule | PMID
Adenosylhomocysteinase | S-Adenosyl-L-homocysteine + H2O <=> Adenosine + L-Homocysteine | cytosol | 3.3.1.1 | WP_037452032.1 | -
Methionine synthase | 5-Methyltetrahydrofolate + L-Homocysteine => H+ + L-Methionine + 5,6,7,8-Tetrahydrofolate | cytosol | 2.1.1.13 | WP_037454549.1 | -
Methionine adenosyltransferase | ATP + H2O + L-Methionine => S-Adenosyl-L-methionine + Phosphate + Diphosphate | cytosol | 2.5.1.6 | WP_037445790.1 or WP_037459533.1 | -
Methionine oxidation (spontaneous) | Hydrogen peroxide + L-Methionine => H2O + L-Methionine Sulfoxide | cytosol | - | none (spontaneous) | -
L-methionine-S-oxide reductase | L-Methionine Sulfoxide + Reduced thioredoxin => H2O + L-Methionine + Oxidized thioredoxin | cytosol | 1.8.4.14 | WP_037447102.1 or WP_037461110.1 | -
Methionine oxidation 2 (spontaneous) | Hydrogen peroxide + L-Methionine => H2O + L-methionine-R-sulfoxide | cytosol | - | none (spontaneous) | -
L-methionine-R-sulfoxide reductase | L-methionine-R-sulfoxide + Reduced thioredoxin => H2O + L-Methionine + Oxidized thioredoxin | cytosol | 1.8.4.14 | WP_037447102.1 or WP_051513765.1 or (WP_037452358.1 and WP_051513765.1) | -
Homoserine O trans acetylase | Acetyl-CoA + L-Homoserine <=> Coenzyme A + O Acetyl L homoserine | cytosol | 2.3.1.31 | WP_037457730.1 or WP_051512455.1 or WP_051512456.1 or (WP_037459642.1 and WP_051513466.1) | -
O acetylhomoserine  thiol  lyase | Hydrogen sulfide + O Acetyl L homoserine => Acetate + H+ + L-Homocysteine | cytosol | 2.5.1.49 | WP_037454973.1 or WP_037457730.1 | -
Homoserine O-succinyltransferase | L-Homoserine + Succinyl-CoA => Coenzyme A + O-Succinyl-L-homoserine | cytosol | 2.3.1.46 | - | -
O-succinylhomoserine lyase (L-cysteine) | L-Cysteine + O-Succinyl-L-homoserine => L-Cystathionine + H+ + Succinate | cytosol | 2.5.1.48 | WP_037454973.1 or (WP_037446714.1 and WP_051512014.1) | -
Cystathionine b-lyase | L-Cystathionine + H2O => L-Homocysteine + Ammonium + Pyruvate | cytosol | 4.4.1.8 | WP_037448414.1 or WP_037457730.1 | -
O-succinylhomoserine lyase (H2S) | Hydrogen sulfide + O-Succinyl-L-homoserine => H+ + L-Homocysteine + Succinate | cytosol | 2.5.1.48 | WP_037457730.1 | -
O succinylhomoserine lyase  elimination   reversible | H2O + O-Succinyl-L-homoserine => 2-Oxobutanoate + H+ + Ammonium + Succinate | cytosol | 4.2.99.9 | WP_037446714.1 and WP_051512014.1 | -